A KEGG organism pathway
Organism: Spirosoma linguale (Prokaryotes > Bacteria > Bacteroidota > Spirosoma)
Genes are placed on KEGG's reference pathway by orthology. The organism may not use every step.

## Reaction sequence 1 (genes listed for only part of it)
(1) Acetyl-CoA => Pyruvate. Reaction R01196 or R10866. No gene is listed for this step.
(2) Pyruvate => Phosphoenolpyruvate. Reaction R00199 or R00206. No gene is listed for this step.
(3) Phosphoenolpyruvate => Oxaloacetate. Reaction R00345. No gene is listed for this step.
  Alternative to steps 2-3: Pyruvate => Oxaloacetate. ATP + Pyruvate + HCO3- <=> ADP + Orthophosphate + Oxaloacetate (R00344, EC 6.4.1.1). Catalysed by pyruvate carboxylase: Slin_4454.
(4) Oxaloacetate => (S)-Malate. (S)-Malate + NAD+ <=> Oxaloacetate + NADH + H+ (R00342, EC 1.1.1.37). Catalysed by malate dehydrogenase: Slin_4496.
(5) (S)-Malate <=> Fumarate. (S)-Malate <=> Fumarate + H2O (R01082, EC 4.2.1.2). Catalysed by fumarate hydratase, class II: Slin_2694.
(6) Fumarate <=> Succinate. Quinone + Succinate <=> Hydroquinone + Fumarate (R02164, EC 1.3.5.1). Catalysed by succinate dehydrogenase flavoprotein subunit: Slin_5010; succinate dehydrogenase iron-sulfur subunit: Slin_5009, Slin_5294; succinate dehydrogenase cytochrome b subunit: Slin_5011.
(7) Succinate => Succinyl-CoA. ATP + Succinate + CoA <=> ADP + Orthophosphate + Succinyl-CoA (R00405, EC 6.2.1.5). Catalysed by succinyl-CoA synthetase alpha subunit: Slin_3229; succinyl-CoA synthetase beta subunit: Slin_0981.
(8) Succinyl-CoA => 2-Oxoglutarate. Reaction R01197. No gene is listed for this step.
(9) 2-Oxoglutarate => Isocitrate. Isocitrate + NADP+ <=> 2-Oxoglutarate + CO2 + NADPH + H+ (R00267, EC 1.1.1.42). Catalysed by isocitrate dehydrogenase: Slin_3335, Slin_4313, Slin_4767.
(10) Isocitrate => cis-Aconitate. Isocitrate <=> cis-Aconitate + H2O (R01900, EC 4.2.1.3). Catalysed by aconitate hydratase A / 2-methylisocitrate dehydratase: Slin_2025.
(11) cis-Aconitate => Citrate. Citrate <=> cis-Aconitate + H2O (R01325, EC 4.2.1.3). Catalysed by aconitate hydratase A / 2-methylisocitrate dehydratase: Slin_2025.
(12) Citrate => (3S)-Citryl-CoA. Reaction R01322. No gene is listed for this step.
(13) (3S)-Citryl-CoA => Oxaloacetate + Acetyl-CoA. Reaction R00354. No gene is listed for this step.

## Further reactions
  Acetyl-CoA => Malonyl-CoA. ATP + Acetyl-CoA + HCO3- <=> ADP + Orthophosphate + Malonyl-CoA (R00742, EC 6.4.1.2). Catalysed by acetyl-CoA carboxylase, biotin carboxylase subunit: Slin_5245; acetyl-CoA carboxylase carboxyl transferase subunit alpha: Slin_2715; acetyl-CoA carboxylase carboxyl transferase subunit beta: Slin_4392; acetyl-CoA carboxylase biotin carboxyl carrier protein: Slin_5246.
  (S)-Methylmalonyl-CoA => (R)-Methylmalonyl-CoA. (R)-Methylmalonyl-CoA <=> (S)-Methylmalonyl-CoA (R02765, EC 5.1.99.1). Catalysed by methylmalonyl-CoA/ethylmalonyl-CoA epimerase: Slin_5823.
  (R)-Methylmalonyl-CoA <=> Succinyl-CoA (R00833, EC 5.4.99.2). Catalysed by methylmalonyl-CoA mutase: Slin_6640, Slin_6641.
  Acetoacetyl-CoA => Acetyl-CoA. 2 Acetyl-CoA <=> CoA + Acetoacetyl-CoA (R00238, EC 2.3.1.9). Catalysed by acetyl-CoA C-acetyltransferase: Slin_2669, Slin_6110.
  10-Formyltetrahydrofolate => 5,10-Methenyltetrahydrofolate. 5,10-Methenyltetrahydrofolate + H2O <=> 10-Formyltetrahydrofolate + H+ (R01655, EC 3.5.4.9). Catalysed by methylenetetrahydrofolate dehydrogenase (NADP+) / methenyltetrahydrofolate cyclohydrolase: Slin_1575.
  5,10-Methenyltetrahydrofolate => 5,10-Methylenetetrahydrofolate. 5,10-Methylenetetrahydrofolate + NADP+ <=> 5,10-Methenyltetrahydrofolate + NADPH (R01220, EC 1.5.1.5). Catalysed by methylenetetrahydrofolate dehydrogenase (NADP+) / methenyltetrahydrofolate cyclohydrolase: Slin_1575.
  5,10-Methylenetetrahydrofolate => 5-Methyltetrahydrofolate. 5-Methyltetrahydrofolate + NAD+ <=> 5,10-Methylenetetrahydrofolate + NADH + H+ (R07168, EC 1.5.1.54). Catalysed by methylenetetrahydrofolate reductase (NADH): Slin_1800.
  Acetate => Acetyl-CoA. ATP + Acetate + CoA <=> AMP + Diphosphate + Acetyl-CoA (R00235, EC 6.2.1.1). Catalysed by acetyl-CoA synthetase: Slin_2042, Slin_2894.

Name of this pathway: Carbon fixation pathways in prokaryotes - Spirosoma linguale
KEGG pathway sli00720
Class: Metabolism > Energy metabolism

Carbon fixation is an important pathway for autotrophs living in various environments. Plants and cyanobacteria fix CO2 as organic compounds using solar energy mainly by the reductive pentose phosphate cycle (also called Calvin cycle, Calvin-Benson cycle, or Calvin-Benson-Bassham cycle). There are, at least, five additional carbon fixation pathways known to exist in autotrophic bacteria and archaea, which differ in reducing compounds, energy source, and oxygen sensitivity of enzymes. (i) The reductive citric acid cycle (Arnon-Buchanan cycle) is found in microaerophiles and anaerobes, such as green sulfur bacteria. In one complete turn of this cycle, four molecules of CO2 are fixed by the enzymes that are sensitive to oxygen, resulting in the production of one molecule of oxaloacetate, which is itself an intermediate of the cycle. (ii) The reductive acetyl-CoA pathway (Wood-Ljungdahl pathway) is found in strictly anaerobic bacteria and archaea (Proteobacteria, Planctomycetes, Spirochaetes, and Euryarchaeota), some of which are methane-forming. A bifunctional enzyme, carbon monoxide dehydrogenase/acetyl-CoA synthase, catalyzes the reactions from CO2 to CO and from CO2 to a methyl group, and then to generate acetyl-CoA. (iii) The 3-hydroxypropionate bicycle is found in some green non-sulphur bacteria of the family Chloroflexaceae. In one complete turn of this bicycle, three molecules of bicarbonate are converted into one molecule of pyruvate. In addition, this bicycle provides the secondary benefit of useful intermediates for biosynthesis: acetyl-CoA, glyoxylate, and succinyl-CoA. (iv) The hydroxypropionate-hydroxybutyrate cycle is found in aerobic Crenarchaeota, Acidianus, Metallosphaera, and Sulfolobales. Some of the intermediates and the carboxylation reactions are the same as in the 3-hydroxypropionate bicycle. One complete turn of this cycle generates two molecules of acetyl-CoA, one of which is reutilized in the the cycle and the other is removed for cell material biosynthesis. (v) The dicarboxylate-hydroxybutyrate cycle was named after its intermediates: succinate (a kind of dicarboxylate) and hydroxybutyrate. This cycle has been found only in Ignicoccus hospitals, a strictly anaerobic hyperthermophilic archaea. Recent genome study suggests that this cycle may exist in Desulfurococcales (to which Ignicoccus belongs) and Thermoproteales (a taxon close to the origin of archaea). The first half of the cycle, from acetyl-CoA to succinate-CoA, corresponds to the reductive citric acid cycle and the latter half of the cycle, from succinate-CoA to two molecules of acetyl-CoA, corresponds to the hydroxypropionate-hydroxybutyrate cycle.
